# Cell cycle organisation > organelle division > mitochondrion and peroxisome division > mitochondrial fission factor (NETWORK/ELM1)

Organism: Physcomitrium patens
Source: MapMan bin assignment (PLAZA 5.0)

Genes assigned to this bin (2):
- LOC112276233 (mitochondrial fission protein ELM1)
- Pp3c20_13230

Identifier: 13.6.2.4
Parent bin: Cell cycle organisation > organelle division > mitochondrion and peroxisome division
